One subsystem of ecYeastGEM_batch (ecModels, model), a genome-scale metabolic model of Saccharomyces cerevisiae S288C: 400 reactions and 22 genes (part 3 of 3).

reaction | equation | compartment | EC | gene rule | PMID
PI 3-P phosphatase (1-16:0, 2-18:1), cytoplasm (No1) | 3.3347e-07 prot_P47147 + pmet_r_3124 => 2 H+ + phosphate + 1-phosphatidyl-1D-myo-inositol (1-16:0, 2-18:1) | cytoplasm | - | YMR1 | -
PI 3-P phosphatase (1-16:0, 2-18:1), cytoplasm (No2) | 2.5253e-05 prot_P50942 + pmet_r_3124 => 2 H+ + phosphate + 1-phosphatidyl-1D-myo-inositol (1-16:0, 2-18:1) | cytoplasm | - | INP52 | -
PI 3-P phosphatase (1-16:0, 2-18:1), cytoplasm (No3) | 2.5253e-05 prot_Q12271 + pmet_r_3124 => 2 H+ + phosphate + 1-phosphatidyl-1D-myo-inositol (1-16:0, 2-18:1) | cytoplasm | - | INP53 | -
PI 3,5-P2 phosphatase (1-16:0, 2-18:1), cytoplasm (No2) | 2.5253e-05 prot_Q12271 + pmet_r_3188 => 2 H+ + phosphate + 1-phosphatidyl-1D-myo-inositol 3-phosphate (1-16:0, 2-18:1) | cytoplasm | - | INP53 | -
PI 3,5-P2 phosphatase (1-16:1, 2-18:1), cytoplasm (arm) | H2O + 1-phosphatidyl-1D-myo-inositol 3,5-bisphosphate (1-16:1, 2-18:1) => pmet_r_3189 | cytoplasm | - | INP52 or INP53 | -
PI 3,5-P2 phosphatase (1-16:1, 2-18:1), cytoplasm (No1) | 2.5253e-05 prot_P50942 + pmet_r_3189 => 2 H+ + phosphate + 1-phosphatidyl-1D-myo-inositol 3-phosphate (1-16:1, 2-18:1) | cytoplasm | - | INP52 | -
PI 3-P phosphatase (1-16:1, 2-18:1), cytoplasm (arm) | H2O + 1-phosphatidyl-1D-myo-inositol 3-phosphate (1-16:1, 2-18:1) => pmet_r_3125 | cytoplasm | - | YMR1 or INP52 or INP53 | -
PI 3-P phosphatase (1-16:1, 2-18:1), cytoplasm (No1) | 3.3347e-07 prot_P47147 + pmet_r_3125 => 2 H+ + phosphate + 1-phosphatidyl-1D-myo-inositol (1-16:1, 2-18:1) | cytoplasm | - | YMR1 | -
PI 3-P phosphatase (1-16:1, 2-18:1), cytoplasm (No2) | 2.5253e-05 prot_P50942 + pmet_r_3125 => 2 H+ + phosphate + 1-phosphatidyl-1D-myo-inositol (1-16:1, 2-18:1) | cytoplasm | - | INP52 | -
PI 3-P phosphatase (1-16:1, 2-18:1), cytoplasm (No3) | 2.5253e-05 prot_Q12271 + pmet_r_3125 => 2 H+ + phosphate + 1-phosphatidyl-1D-myo-inositol (1-16:1, 2-18:1) | cytoplasm | - | INP53 | -
PI 3,5-P2 phosphatase (1-16:1, 2-18:1), cytoplasm (No2) | 2.5253e-05 prot_Q12271 + pmet_r_3189 => 2 H+ + phosphate + 1-phosphatidyl-1D-myo-inositol 3-phosphate (1-16:1, 2-18:1) | cytoplasm | - | INP53 | -
PI 3,5-P2 phosphatase (1-18:0, 2-18:1), cytoplasm (arm) | H2O + 1-phosphatidyl-1D-myo-inositol 3,5-bisphosphate (1-18:0, 2-18:1) => pmet_r_3190 | cytoplasm | - | INP52 or INP53 | -
PI 3,5-P2 phosphatase (1-18:0, 2-18:1), cytoplasm (No1) | 2.5253e-05 prot_P50942 + pmet_r_3190 => 2 H+ + phosphate + 1-phosphatidyl-1D-myo-inositol 3-phosphate (1-18:0, 2-18:1) | cytoplasm | - | INP52 | -
PI 3-P phosphatase (1-18:0, 2-18:1), cytoplasm (arm) | H2O + 1-phosphatidyl-1D-myo-inositol 3-phosphate (1-18:0, 2-18:1) => pmet_r_3126 | cytoplasm | - | YMR1 or INP52 or INP53 | -
PI 3-P phosphatase (1-18:0, 2-18:1), cytoplasm (No1) | 3.3347e-07 prot_P47147 + pmet_r_3126 => 2 H+ + phosphate + 1-phosphatidyl-1D-myo-inositol (1-18:0, 2-18:1) | cytoplasm | - | YMR1 | -
PI 3-P phosphatase (1-18:0, 2-18:1), cytoplasm (No2) | 2.5253e-05 prot_P50942 + pmet_r_3126 => 2 H+ + phosphate + 1-phosphatidyl-1D-myo-inositol (1-18:0, 2-18:1) | cytoplasm | - | INP52 | -
PI 3-P phosphatase (1-18:0, 2-18:1), cytoplasm (No3) | 2.5253e-05 prot_Q12271 + pmet_r_3126 => 2 H+ + phosphate + 1-phosphatidyl-1D-myo-inositol (1-18:0, 2-18:1) | cytoplasm | - | INP53 | -
PI 3,5-P2 phosphatase (1-18:0, 2-18:1), cytoplasm (No2) | 2.5253e-05 prot_Q12271 + pmet_r_3190 => 2 H+ + phosphate + 1-phosphatidyl-1D-myo-inositol 3-phosphate (1-18:0, 2-18:1) | cytoplasm | - | INP53 | -
PI 3,5-P2 phosphatase (1-18:1, 2-18:1), cytoplasm (arm) | H2O + 1-phosphatidyl-1D-myo-inositol 3,5-bisphosphate (1-18:1, 2-18:1) => pmet_r_3191 | cytoplasm | - | INP52 or INP53 | -
PI 3,5-P2 phosphatase (1-18:1, 2-18:1), cytoplasm (No1) | 2.5253e-05 prot_P50942 + pmet_r_3191 => 2 H+ + phosphate + 1-phosphatidyl-1D-myo-inositol 3-phosphate (1-18:1, 2-18:1) | cytoplasm | - | INP52 | -
PI 3-P phosphatase (1-18:1, 2-18:1), cytoplasm (arm) | H2O + 1-phosphatidyl-1D-myo-inositol 3-phosphate (1-18:1, 2-18:1) => pmet_r_3127 | cytoplasm | - | YMR1 or INP52 or INP53 | -
PI 3-P phosphatase (1-18:1, 2-18:1), cytoplasm (No1) | 3.3347e-07 prot_P47147 + pmet_r_3127 => 2 H+ + phosphate + 1-phosphatidyl-1D-myo-inositol (1-18:1, 2-18:1) | cytoplasm | - | YMR1 | -
PI 3-P phosphatase (1-18:1, 2-18:1), cytoplasm (No2) | 2.5253e-05 prot_P50942 + pmet_r_3127 => 2 H+ + phosphate + 1-phosphatidyl-1D-myo-inositol (1-18:1, 2-18:1) | cytoplasm | - | INP52 | -
PI 3-P phosphatase (1-18:1, 2-18:1), cytoplasm (No3) | 2.5253e-05 prot_Q12271 + pmet_r_3127 => 2 H+ + phosphate + 1-phosphatidyl-1D-myo-inositol (1-18:1, 2-18:1) | cytoplasm | - | INP53 | -
PI 3,5-P2 phosphatase (1-18:1, 2-18:1), cytoplasm (No2) | 2.5253e-05 prot_Q12271 + pmet_r_3191 => 2 H+ + phosphate + 1-phosphatidyl-1D-myo-inositol 3-phosphate (1-18:1, 2-18:1) | cytoplasm | - | INP53 | -
PI 4,5-P2 phosphatase (1-16:0, 2-16:1), cytoplasm (arm) | H2O + 1-phosphatidyl-1D-myo-inositol 4,5-bisphosphate (1-16:0, 2-16:1) => pmet_r_3200 | cytoplasm | - | INP51 or INP52 or INP53 | -
PI 4,5-P2 phosphatase (1-16:0, 2-16:1), cytoplasm (No1) | 2.5253e-05 prot_P40559 + pmet_r_3200 => 2 H+ + phosphate + 1-phosphatidyl-1D-myo-inositol 4-phosphate (1-16:0, 2-16:1) | cytoplasm | - | INP51 | -
PI 4-P phosphatase (1-16:0, 2-16:1), cytoplasm (arm) | H2O + 1-phosphatidyl-1D-myo-inositol 4-phosphate (1-16:0, 2-16:1) => pmet_r_3152 | cytoplasm | - | INP52 or INP53 | -
PI 4-P phosphatase (1-16:0, 2-16:1), cytoplasm (No1) | 2.5253e-05 prot_P50942 + pmet_r_3152 => 2 H+ + phosphate + 1-phosphatidyl-1D-myo-inositol (1-16:0, 2-16:1) | cytoplasm | - | INP52 | -
PI 4-P phosphatase (1-16:0, 2-16:1), cytoplasm (No2) | 2.5253e-05 prot_Q12271 + pmet_r_3152 => 2 H+ + phosphate + 1-phosphatidyl-1D-myo-inositol (1-16:0, 2-16:1) | cytoplasm | - | INP53 | -
PI 4,5-P2 phosphatase (1-16:0, 2-16:1), cytoplasm (No2) | 2.5253e-05 prot_P50942 + pmet_r_3200 => 2 H+ + phosphate + 1-phosphatidyl-1D-myo-inositol 4-phosphate (1-16:0, 2-16:1) | cytoplasm | - | INP52 | -
PI 4,5-P2 phosphatase (1-16:0, 2-16:1), cytoplasm (No3) | 2.5253e-05 prot_Q12271 + pmet_r_3200 => 2 H+ + phosphate + 1-phosphatidyl-1D-myo-inositol 4-phosphate (1-16:0, 2-16:1) | cytoplasm | - | INP53 | -
PI 4,5-P2 phosphatase (1-16:1, 2-16:1), cytoplasm (arm) | H2O + 1-phosphatidyl-1D-myo-inositol 4,5-bisphosphate (1-16:1, 2-16:1) => pmet_r_3201 | cytoplasm | - | INP51 or INP52 or INP53 | -
PI 4,5-P2 phosphatase (1-16:1, 2-16:1), cytoplasm (No1) | 2.5253e-05 prot_P40559 + pmet_r_3201 => 2 H+ + phosphate + 1-phosphatidyl-1D-myo-inositol 4-phosphate (1-16:1, 2-16:1) | cytoplasm | - | INP51 | -
PI 4-P phosphatase (1-16:1, 2-16:1), cytoplasm (arm) | H2O + 1-phosphatidyl-1D-myo-inositol 4-phosphate (1-16:1, 2-16:1) => pmet_r_3153 | cytoplasm | - | INP52 or INP53 | -
PI 4-P phosphatase (1-16:1, 2-16:1), cytoplasm (No1) | 2.5253e-05 prot_P50942 + pmet_r_3153 => 2 H+ + phosphate + 1-phosphatidyl-1D-myo-inositol (1-16:1, 2-16:1) | cytoplasm | - | INP52 | -
PI 4-P phosphatase (1-16:1, 2-16:1), cytoplasm (No2) | 2.5253e-05 prot_Q12271 + pmet_r_3153 => 2 H+ + phosphate + 1-phosphatidyl-1D-myo-inositol (1-16:1, 2-16:1) | cytoplasm | - | INP53 | -
PI 4,5-P2 phosphatase (1-16:1, 2-16:1), cytoplasm (No2) | 2.5253e-05 prot_P50942 + pmet_r_3201 => 2 H+ + phosphate + 1-phosphatidyl-1D-myo-inositol 4-phosphate (1-16:1, 2-16:1) | cytoplasm | - | INP52 | -
PI 4,5-P2 phosphatase (1-16:1, 2-16:1), cytoplasm (No3) | 2.5253e-05 prot_Q12271 + pmet_r_3201 => 2 H+ + phosphate + 1-phosphatidyl-1D-myo-inositol 4-phosphate (1-16:1, 2-16:1) | cytoplasm | - | INP53 | -
PI 4,5-P2 phosphatase (1-18:0, 2-16:1), cytoplasm (arm) | H2O + 1-phosphatidyl-1D-myo-inositol 4,5-bisphosphate (1-18:0, 2-16:1) => pmet_r_3202 | cytoplasm | - | INP51 or INP52 or INP53 | -
PI 4,5-P2 phosphatase (1-18:0, 2-16:1), cytoplasm (No1) | 2.5253e-05 prot_P40559 + pmet_r_3202 => 2 H+ + phosphate + 1-phosphatidyl-1D-myo-inositol 4-phosphate (1-18:0, 2-16:1) | cytoplasm | - | INP51 | -
PI 4-P phosphatase (1-18:0, 2-16:1), cytoplasm (arm) | H2O + 1-phosphatidyl-1D-myo-inositol 4-phosphate (1-18:0, 2-16:1) => pmet_r_3154 | cytoplasm | - | INP52 or INP53 | -
PI 4-P phosphatase (1-18:0, 2-16:1), cytoplasm (No1) | 2.5253e-05 prot_P50942 + pmet_r_3154 => 2 H+ + phosphate + 1-phosphatidyl-1D-myo-inositol (1-18:0, 2-16:1) | cytoplasm | - | INP52 | -
PI 4-P phosphatase (1-18:0, 2-16:1), cytoplasm (No2) | 2.5253e-05 prot_Q12271 + pmet_r_3154 => 2 H+ + phosphate + 1-phosphatidyl-1D-myo-inositol (1-18:0, 2-16:1) | cytoplasm | - | INP53 | -
PI 4,5-P2 phosphatase (1-18:0, 2-16:1), cytoplasm (No2) | 2.5253e-05 prot_P50942 + pmet_r_3202 => 2 H+ + phosphate + 1-phosphatidyl-1D-myo-inositol 4-phosphate (1-18:0, 2-16:1) | cytoplasm | - | INP52 | -
PI 4,5-P2 phosphatase (1-18:0, 2-16:1), cytoplasm (No3) | 2.5253e-05 prot_Q12271 + pmet_r_3202 => 2 H+ + phosphate + 1-phosphatidyl-1D-myo-inositol 4-phosphate (1-18:0, 2-16:1) | cytoplasm | - | INP53 | -
PI 4,5-P2 phosphatase (1-18:1, 2-16:1), cytoplasm (arm) | H2O + 1-phosphatidyl-1D-myo-inositol 4,5-bisphosphate (1-18:1, 2-16:1) => pmet_r_3203 | cytoplasm | - | INP51 or INP52 or INP53 | -
PI 4,5-P2 phosphatase (1-18:1, 2-16:1), cytoplasm (No1) | 2.5253e-05 prot_P40559 + pmet_r_3203 => 2 H+ + phosphate + 1-phosphatidyl-1D-myo-inositol 4-phosphate (1-18:1, 2-16:1) | cytoplasm | - | INP51 | -
PI 4-P phosphatase (1-18:1, 2-16:1), cytoplasm (arm) | H2O + 1-phosphatidyl-1D-myo-inositol 4-phosphate (1-18:1, 2-16:1) => pmet_r_3155 | cytoplasm | - | INP52 or INP53 | -
PI 4-P phosphatase (1-18:1, 2-16:1), cytoplasm (No1) | 2.5253e-05 prot_P50942 + pmet_r_3155 => 2 H+ + phosphate + 1-phosphatidyl-1D-myo-inositol (1-18:1, 2-16:1) | cytoplasm | - | INP52 | -
PI 4-P phosphatase (1-18:1, 2-16:1), cytoplasm (No2) | 2.5253e-05 prot_Q12271 + pmet_r_3155 => 2 H+ + phosphate + 1-phosphatidyl-1D-myo-inositol (1-18:1, 2-16:1) | cytoplasm | - | INP53 | -
PI 4,5-P2 phosphatase (1-18:1, 2-16:1), cytoplasm (No2) | 2.5253e-05 prot_P50942 + pmet_r_3203 => 2 H+ + phosphate + 1-phosphatidyl-1D-myo-inositol 4-phosphate (1-18:1, 2-16:1) | cytoplasm | - | INP52 | -
PI 4,5-P2 phosphatase (1-18:1, 2-16:1), cytoplasm (No3) | 2.5253e-05 prot_Q12271 + pmet_r_3203 => 2 H+ + phosphate + 1-phosphatidyl-1D-myo-inositol 4-phosphate (1-18:1, 2-16:1) | cytoplasm | - | INP53 | -
PI 4,5-P2 phosphatase (1-16:0, 2-18:1), cytoplasm (arm) | H2O + 1-phosphatidyl-1D-myo-inositol 4,5-bisphosphate (1-16:0, 2-18:1) => pmet_r_3204 | cytoplasm | - | INP51 or INP52 or INP53 | -
PI 4,5-P2 phosphatase (1-16:0, 2-18:1), cytoplasm (No1) | 2.5253e-05 prot_P40559 + pmet_r_3204 => 2 H+ + phosphate + 1-phosphatidyl-1D-myo-inositol 4-phosphate (1-16:0, 2-18:1) | cytoplasm | - | INP51 | -
PI 4-P phosphatase (1-16:0, 2-18:1), cytoplasm (arm) | H2O + 1-phosphatidyl-1D-myo-inositol 4-phosphate (1-16:0, 2-18:1) => pmet_r_3156 | cytoplasm | - | INP52 or INP53 | -
PI 4-P phosphatase (1-16:0, 2-18:1), cytoplasm (No1) | 2.5253e-05 prot_P50942 + pmet_r_3156 => 2 H+ + phosphate + 1-phosphatidyl-1D-myo-inositol (1-16:0, 2-18:1) | cytoplasm | - | INP52 | -
PI 4-P phosphatase (1-16:0, 2-18:1), cytoplasm (No2) | 2.5253e-05 prot_Q12271 + pmet_r_3156 => 2 H+ + phosphate + 1-phosphatidyl-1D-myo-inositol (1-16:0, 2-18:1) | cytoplasm | - | INP53 | -
PI 4,5-P2 phosphatase (1-16:0, 2-18:1), cytoplasm (No2) | 2.5253e-05 prot_P50942 + pmet_r_3204 => 2 H+ + phosphate + 1-phosphatidyl-1D-myo-inositol 4-phosphate (1-16:0, 2-18:1) | cytoplasm | - | INP52 | -
PI 4,5-P2 phosphatase (1-16:0, 2-18:1), cytoplasm (No3) | 2.5253e-05 prot_Q12271 + pmet_r_3204 => 2 H+ + phosphate + 1-phosphatidyl-1D-myo-inositol 4-phosphate (1-16:0, 2-18:1) | cytoplasm | - | INP53 | -
PI 4,5-P2 phosphatase (1-16:1, 2-18:1), cytoplasm (arm) | H2O + 1-phosphatidyl-1D-myo-inositol 4,5-bisphosphate (1-16:1, 2-18:1) => pmet_r_3205 | cytoplasm | - | INP51 or INP52 or INP53 | -
PI 4,5-P2 phosphatase (1-16:1, 2-18:1), cytoplasm (No1) | 2.5253e-05 prot_P40559 + pmet_r_3205 => 2 H+ + phosphate + 1-phosphatidyl-1D-myo-inositol 4-phosphate (1-16:1, 2-18:1) | cytoplasm | - | INP51 | -
PI 4-P phosphatase (1-16:1, 2-18:1), cytoplasm (arm) | H2O + 1-phosphatidyl-1D-myo-inositol 4-phosphate (1-16:1, 2-18:1) => pmet_r_3157 | cytoplasm | - | INP52 or INP53 | -
PI 4-P phosphatase (1-16:1, 2-18:1), cytoplasm (No1) | 2.5253e-05 prot_P50942 + pmet_r_3157 => 2 H+ + phosphate + 1-phosphatidyl-1D-myo-inositol (1-16:1, 2-18:1) | cytoplasm | - | INP52 | -
PI 4-P phosphatase (1-16:1, 2-18:1), cytoplasm (No2) | 2.5253e-05 prot_Q12271 + pmet_r_3157 => 2 H+ + phosphate + 1-phosphatidyl-1D-myo-inositol (1-16:1, 2-18:1) | cytoplasm | - | INP53 | -
PI 4,5-P2 phosphatase (1-16:1, 2-18:1), cytoplasm (No2) | 2.5253e-05 prot_P50942 + pmet_r_3205 => 2 H+ + phosphate + 1-phosphatidyl-1D-myo-inositol 4-phosphate (1-16:1, 2-18:1) | cytoplasm | - | INP52 | -
PI 4,5-P2 phosphatase (1-16:1, 2-18:1), cytoplasm (No3) | 2.5253e-05 prot_Q12271 + pmet_r_3205 => 2 H+ + phosphate + 1-phosphatidyl-1D-myo-inositol 4-phosphate (1-16:1, 2-18:1) | cytoplasm | - | INP53 | -
PI 4,5-P2 phosphatase (1-18:0, 2-18:1), cytoplasm (arm) | H2O + 1-phosphatidyl-1D-myo-inositol 4,5-bisphosphate (1-18:0, 2-18:1) => pmet_r_3206 | cytoplasm | - | INP51 or INP52 or INP53 | -
PI 4,5-P2 phosphatase (1-18:0, 2-18:1), cytoplasm (No1) | 2.5253e-05 prot_P40559 + pmet_r_3206 => 2 H+ + phosphate + 1-phosphatidyl-1D-myo-inositol 4-phosphate (1-18:0, 2-18:1) | cytoplasm | - | INP51 | -
PI 4-P phosphatase (1-18:0, 2-18:1), cytoplasm (arm) | H2O + 1-phosphatidyl-1D-myo-inositol 4-phosphate (1-18:0, 2-18:1) => pmet_r_3158 | cytoplasm | - | INP52 or INP53 | -
PI 4-P phosphatase (1-18:0, 2-18:1), cytoplasm (No1) | 2.5253e-05 prot_P50942 + pmet_r_3158 => 2 H+ + phosphate + 1-phosphatidyl-1D-myo-inositol (1-18:0, 2-18:1) | cytoplasm | - | INP52 | -
PI 4-P phosphatase (1-18:0, 2-18:1), cytoplasm (No2) | 2.5253e-05 prot_Q12271 + pmet_r_3158 => 2 H+ + phosphate + 1-phosphatidyl-1D-myo-inositol (1-18:0, 2-18:1) | cytoplasm | - | INP53 | -
PI 4,5-P2 phosphatase (1-18:0, 2-18:1), cytoplasm (No2) | 2.5253e-05 prot_P50942 + pmet_r_3206 => 2 H+ + phosphate + 1-phosphatidyl-1D-myo-inositol 4-phosphate (1-18:0, 2-18:1) | cytoplasm | - | INP52 | -
PI 4,5-P2 phosphatase (1-18:0, 2-18:1), cytoplasm (No3) | 2.5253e-05 prot_Q12271 + pmet_r_3206 => 2 H+ + phosphate + 1-phosphatidyl-1D-myo-inositol 4-phosphate (1-18:0, 2-18:1) | cytoplasm | - | INP53 | -
PI 4,5-P2 phosphatase (1-18:1, 2-18:1), cytoplasm (arm) | H2O + 1-phosphatidyl-1D-myo-inositol 4,5-bisphosphate (1-18:1, 2-18:1) => pmet_r_3207 | cytoplasm | - | INP51 or INP52 or INP53 | -
PI 4,5-P2 phosphatase (1-18:1, 2-18:1), cytoplasm (No1) | 2.5253e-05 prot_P40559 + pmet_r_3207 => 2 H+ + phosphate + 1-phosphatidyl-1D-myo-inositol 4-phosphate (1-18:1, 2-18:1) | cytoplasm | - | INP51 | -
PI 4-P phosphatase (1-18:1, 2-18:1), cytoplasm (arm) | H2O + 1-phosphatidyl-1D-myo-inositol 4-phosphate (1-18:1, 2-18:1) => pmet_r_3159 | cytoplasm | - | INP52 or INP53 | -
PI 4-P phosphatase (1-18:1, 2-18:1), cytoplasm (No1) | 2.5253e-05 prot_P50942 + pmet_r_3159 => 2 H+ + phosphate + 1-phosphatidyl-1D-myo-inositol (1-18:1, 2-18:1) | cytoplasm | - | INP52 | -
PI 4-P phosphatase (1-18:1, 2-18:1), cytoplasm (No2) | 2.5253e-05 prot_Q12271 + pmet_r_3159 => 2 H+ + phosphate + 1-phosphatidyl-1D-myo-inositol (1-18:1, 2-18:1) | cytoplasm | - | INP53 | -
PI 4,5-P2 phosphatase (1-18:1, 2-18:1), cytoplasm (No2) | 2.5253e-05 prot_P50942 + pmet_r_3207 => 2 H+ + phosphate + 1-phosphatidyl-1D-myo-inositol 4-phosphate (1-18:1, 2-18:1) | cytoplasm | - | INP52 | -
PI 4,5-P2 phosphatase (1-18:1, 2-18:1), cytoplasm (No3) | 2.5253e-05 prot_Q12271 + pmet_r_3207 => 2 H+ + phosphate + 1-phosphatidyl-1D-myo-inositol 4-phosphate (1-18:1, 2-18:1) | cytoplasm | - | INP53 | -
PI 4,5-P2 phosphatase (1-16:0, 2-16:1), ER membrane (No1) | H2O [endoplasmic reticulum membrane] + 1-phosphatidyl-1D-myo-inositol 4,5-bisphosphate (1-16:0, 2-16:1) [endoplasmic reticulum membrane] + 2.5253e-05 prot_Q08227 [cytoplasm] => 2 H+ [endoplasmic reticulum membrane] + phosphate [endoplasmic reticulum membrane] + 1-phosphatidyl-1D-myo-inositol 4-phosphate (1-16:0, 2-16:1) [endoplasmic reticulum membrane] | several | - | INP54 | -
PI 4-P phosphatase (1-16:0, 2-16:1), ER membrane (No1) | H2O [endoplasmic reticulum membrane] + 1-phosphatidyl-1D-myo-inositol 4-phosphate (1-16:0, 2-16:1) [endoplasmic reticulum membrane] + 3.3347e-07 prot_P32368 [cytoplasm] => 2 H+ [endoplasmic reticulum membrane] + phosphate [endoplasmic reticulum membrane] + 1-phosphatidyl-1D-myo-inositol (1-16:0, 2-16:1) [endoplasmic reticulum membrane] | several | - | SAC1 | -
PI 4,5-P2 phosphatase (1-16:1, 2-16:1), ER membrane (No1) | H2O [endoplasmic reticulum membrane] + 1-phosphatidyl-1D-myo-inositol 4,5-bisphosphate (1-16:1, 2-16:1) [endoplasmic reticulum membrane] + 2.5253e-05 prot_Q08227 [cytoplasm] => 2 H+ [endoplasmic reticulum membrane] + phosphate [endoplasmic reticulum membrane] + 1-phosphatidyl-1D-myo-inositol 4-phosphate (1-16:1, 2-16:1) [endoplasmic reticulum membrane] | several | - | INP54 | -
PI 4-P phosphatase (1-16:1, 2-16:1), ER membrane (No1) | H2O [endoplasmic reticulum membrane] + 1-phosphatidyl-1D-myo-inositol 4-phosphate (1-16:1, 2-16:1) [endoplasmic reticulum membrane] + 3.3347e-07 prot_P32368 [cytoplasm] => 2 H+ [endoplasmic reticulum membrane] + phosphate [endoplasmic reticulum membrane] + 1-phosphatidyl-1D-myo-inositol (1-16:1, 2-16:1) [endoplasmic reticulum membrane] | several | - | SAC1 | -
PI 4,5-P2 phosphatase (1-18:0, 2-16:1), ER membrane (No1) | H2O [endoplasmic reticulum membrane] + 1-phosphatidyl-1D-myo-inositol 4,5-bisphosphate (1-18:0, 2-16:1) [endoplasmic reticulum membrane] + 2.5253e-05 prot_Q08227 [cytoplasm] => 2 H+ [endoplasmic reticulum membrane] + phosphate [endoplasmic reticulum membrane] + 1-phosphatidyl-1D-myo-inositol 4-phosphate (1-18:0, 2-16:1) [endoplasmic reticulum membrane] | several | - | INP54 | -
PI 4-P phosphatase (1-18:0, 2-16:1), ER membrane (No1) | H2O [endoplasmic reticulum membrane] + 1-phosphatidyl-1D-myo-inositol 4-phosphate (1-18:0, 2-16:1) [endoplasmic reticulum membrane] + 3.3347e-07 prot_P32368 [cytoplasm] => 2 H+ [endoplasmic reticulum membrane] + phosphate [endoplasmic reticulum membrane] + 1-phosphatidyl-1D-myo-inositol (1-18:0, 2-16:1) [endoplasmic reticulum membrane] | several | - | SAC1 | -
PI 4,5-P2 phosphatase (1-18:1, 2-16:1), ER membrane (No1) | H2O [endoplasmic reticulum membrane] + 1-phosphatidyl-1D-myo-inositol 4,5-bisphosphate (1-18:1, 2-16:1) [endoplasmic reticulum membrane] + 2.5253e-05 prot_Q08227 [cytoplasm] => 2 H+ [endoplasmic reticulum membrane] + phosphate [endoplasmic reticulum membrane] + 1-phosphatidyl-1D-myo-inositol 4-phosphate (1-18:1, 2-16:1) [endoplasmic reticulum membrane] | several | - | INP54 | -
PI 4-P phosphatase (1-18:1, 2-16:1), ER membrane (No1) | H2O [endoplasmic reticulum membrane] + 1-phosphatidyl-1D-myo-inositol 4-phosphate (1-18:1, 2-16:1) [endoplasmic reticulum membrane] + 3.3347e-07 prot_P32368 [cytoplasm] => 2 H+ [endoplasmic reticulum membrane] + phosphate [endoplasmic reticulum membrane] + 1-phosphatidyl-1D-myo-inositol (1-18:1, 2-16:1) [endoplasmic reticulum membrane] | several | - | SAC1 | -
PI 4,5-P2 phosphatase (1-16:0, 2-18:1), ER membrane (No1) | H2O [endoplasmic reticulum membrane] + 1-phosphatidyl-1D-myo-inositol 4,5-bisphosphate (1-16:0, 2-18:1) [endoplasmic reticulum membrane] + 2.5253e-05 prot_Q08227 [cytoplasm] => 2 H+ [endoplasmic reticulum membrane] + phosphate [endoplasmic reticulum membrane] + 1-phosphatidyl-1D-myo-inositol 4-phosphate (1-16:0, 2-18:1) [endoplasmic reticulum membrane] | several | - | INP54 | -
PI 4-P phosphatase (1-16:0, 2-18:1), ER membrane (No1) | H2O [endoplasmic reticulum membrane] + 1-phosphatidyl-1D-myo-inositol 4-phosphate (1-16:0, 2-18:1) [endoplasmic reticulum membrane] + 3.3347e-07 prot_P32368 [cytoplasm] => 2 H+ [endoplasmic reticulum membrane] + phosphate [endoplasmic reticulum membrane] + 1-phosphatidyl-1D-myo-inositol (1-16:0, 2-18:1) [endoplasmic reticulum membrane] | several | - | SAC1 | -
PI 4,5-P2 phosphatase (1-16:1, 2-18:1), ER membrane (No1) | H2O [endoplasmic reticulum membrane] + 1-phosphatidyl-1D-myo-inositol 4,5-bisphosphate (1-16:1, 2-18:1) [endoplasmic reticulum membrane] + 2.5253e-05 prot_Q08227 [cytoplasm] => 2 H+ [endoplasmic reticulum membrane] + phosphate [endoplasmic reticulum membrane] + 1-phosphatidyl-1D-myo-inositol 4-phosphate (1-16:1, 2-18:1) [endoplasmic reticulum membrane] | several | - | INP54 | -
PI 4-P phosphatase (1-16:1, 2-18:1), ER membrane (No1) | H2O [endoplasmic reticulum membrane] + 1-phosphatidyl-1D-myo-inositol 4-phosphate (1-16:1, 2-18:1) [endoplasmic reticulum membrane] + 3.3347e-07 prot_P32368 [cytoplasm] => 2 H+ [endoplasmic reticulum membrane] + phosphate [endoplasmic reticulum membrane] + 1-phosphatidyl-1D-myo-inositol (1-16:1, 2-18:1) [endoplasmic reticulum membrane] | several | - | SAC1 | -
PI 4,5-P2 phosphatase (1-18:0, 2-18:1), ER membrane (No1) | H2O [endoplasmic reticulum membrane] + 1-phosphatidyl-1D-myo-inositol 4,5-bisphosphate (1-18:0, 2-18:1) [endoplasmic reticulum membrane] + 2.5253e-05 prot_Q08227 [cytoplasm] => 2 H+ [endoplasmic reticulum membrane] + phosphate [endoplasmic reticulum membrane] + 1-phosphatidyl-1D-myo-inositol 4-phosphate (1-18:0, 2-18:1) [endoplasmic reticulum membrane] | several | - | INP54 | -
PI 4-P phosphatase (1-18:0, 2-18:1), ER membrane (No1) | H2O [endoplasmic reticulum membrane] + 1-phosphatidyl-1D-myo-inositol 4-phosphate (1-18:0, 2-18:1) [endoplasmic reticulum membrane] + 3.3347e-07 prot_P32368 [cytoplasm] => 2 H+ [endoplasmic reticulum membrane] + phosphate [endoplasmic reticulum membrane] + 1-phosphatidyl-1D-myo-inositol (1-18:0, 2-18:1) [endoplasmic reticulum membrane] | several | - | SAC1 | -
PI 4,5-P2 phosphatase (1-18:1, 2-18:1), ER membrane (No1) | H2O [endoplasmic reticulum membrane] + 1-phosphatidyl-1D-myo-inositol 4,5-bisphosphate (1-18:1, 2-18:1) [endoplasmic reticulum membrane] + 2.5253e-05 prot_Q08227 [cytoplasm] => 2 H+ [endoplasmic reticulum membrane] + phosphate [endoplasmic reticulum membrane] + 1-phosphatidyl-1D-myo-inositol 4-phosphate (1-18:1, 2-18:1) [endoplasmic reticulum membrane] | several | - | INP54 | -
PI 4-P phosphatase (1-18:1, 2-18:1), ER membrane (No1) | H2O [endoplasmic reticulum membrane] + 1-phosphatidyl-1D-myo-inositol 4-phosphate (1-18:1, 2-18:1) [endoplasmic reticulum membrane] + 3.3347e-07 prot_P32368 [cytoplasm] => 2 H+ [endoplasmic reticulum membrane] + phosphate [endoplasmic reticulum membrane] + 1-phosphatidyl-1D-myo-inositol (1-18:1, 2-18:1) [endoplasmic reticulum membrane] | several | - | SAC1 | -
CDP-diacylglycerol synthase (1-16:0, 2-16:1), ER membrane (No1) | H+ [endoplasmic reticulum membrane] + phosphatidate (1-16:0, 2-16:1) [endoplasmic reticulum membrane] + CTP [endoplasmic reticulum membrane] + 3.1141e-05 prot_P38221 [cytoplasm] => diphosphate [endoplasmic reticulum membrane] + CDP-diacylglycerol (1-16:0, 2-16:1) [endoplasmic reticulum membrane] | several | - | CDS1 | -
PI synthase (1-16:0, 2-16:1), ER membrane (No1) | CDP-diacylglycerol (1-16:0, 2-16:1) [endoplasmic reticulum membrane] + myo-inositol [endoplasmic reticulum membrane] + 0.00061275 prot_P06197 [cytoplasm] => 2 H+ [endoplasmic reticulum membrane] + CMP [endoplasmic reticulum membrane] + 1-phosphatidyl-1D-myo-inositol (1-16:0, 2-16:1) [endoplasmic reticulum membrane] | several | - | PIS1 | -
CDP-diacylglycerol synthase (1-16:0, 2-16:1), ER membrane (reversible) (No1) | diphosphate [endoplasmic reticulum membrane] + CDP-diacylglycerol (1-16:0, 2-16:1) [endoplasmic reticulum membrane] + 3.1141e-05 prot_P38221 [cytoplasm] => H+ [endoplasmic reticulum membrane] + phosphatidate (1-16:0, 2-16:1) [endoplasmic reticulum membrane] + CTP [endoplasmic reticulum membrane] | several | - | CDS1 | -
CDP-diacylglycerol synthase (1-16:1, 2-16:1), ER membrane (No1) | H+ [endoplasmic reticulum membrane] + phosphatidate (1-16:1, 2-16:1) [endoplasmic reticulum membrane] + CTP [endoplasmic reticulum membrane] + 3.1141e-05 prot_P38221 [cytoplasm] => diphosphate [endoplasmic reticulum membrane] + CDP-diacylglycerol (1-16:1, 2-16:1) [endoplasmic reticulum membrane] | several | - | CDS1 | -
PI synthase (1-16:1, 2-16:1), ER membrane (No1) | CDP-diacylglycerol (1-16:1, 2-16:1) [endoplasmic reticulum membrane] + myo-inositol [endoplasmic reticulum membrane] + 0.00061275 prot_P06197 [cytoplasm] => 2 H+ [endoplasmic reticulum membrane] + CMP [endoplasmic reticulum membrane] + 1-phosphatidyl-1D-myo-inositol (1-16:1, 2-16:1) [endoplasmic reticulum membrane] | several | - | PIS1 | -
CDP-diacylglycerol synthase (1-16:1, 2-16:1), ER membrane (reversible) (No1) | diphosphate [endoplasmic reticulum membrane] + CDP-diacylglycerol (1-16:1, 2-16:1) [endoplasmic reticulum membrane] + 3.1141e-05 prot_P38221 [cytoplasm] => H+ [endoplasmic reticulum membrane] + phosphatidate (1-16:1, 2-16:1) [endoplasmic reticulum membrane] + CTP [endoplasmic reticulum membrane] | several | - | CDS1 | -
CDP-diacylglycerol synthase (1-18:0, 2-16:1), ER membrane (No1) | H+ [endoplasmic reticulum membrane] + phosphatidate (1-18:0, 2-16:1) [endoplasmic reticulum membrane] + CTP [endoplasmic reticulum membrane] + 3.1141e-05 prot_P38221 [cytoplasm] => diphosphate [endoplasmic reticulum membrane] + CDP-diacylglycerol (1-18:0, 2-16:1) [endoplasmic reticulum membrane] | several | - | CDS1 | -
PI synthase (1-18:0, 2-16:1), ER membrane (No1) | CDP-diacylglycerol (1-18:0, 2-16:1) [endoplasmic reticulum membrane] + myo-inositol [endoplasmic reticulum membrane] + 0.00061275 prot_P06197 [cytoplasm] => 2 H+ [endoplasmic reticulum membrane] + CMP [endoplasmic reticulum membrane] + 1-phosphatidyl-1D-myo-inositol (1-18:0, 2-16:1) [endoplasmic reticulum membrane] | several | - | PIS1 | -
CDP-diacylglycerol synthase (1-18:0, 2-16:1), ER membrane (reversible) (No1) | diphosphate [endoplasmic reticulum membrane] + CDP-diacylglycerol (1-18:0, 2-16:1) [endoplasmic reticulum membrane] + 3.1141e-05 prot_P38221 [cytoplasm] => H+ [endoplasmic reticulum membrane] + phosphatidate (1-18:0, 2-16:1) [endoplasmic reticulum membrane] + CTP [endoplasmic reticulum membrane] | several | - | CDS1 | -
CDP-diacylglycerol synthase (1-18:1, 2-16:1), ER membrane (No1) | H+ [endoplasmic reticulum membrane] + phosphatidate (1-18:1, 2-16:1) [endoplasmic reticulum membrane] + CTP [endoplasmic reticulum membrane] + 3.1141e-05 prot_P38221 [cytoplasm] => diphosphate [endoplasmic reticulum membrane] + CDP-diacylglycerol (1-18:1, 2-16:1) [endoplasmic reticulum membrane] | several | - | CDS1 | -
PI synthase (1-18:1, 2-16:1), ER membrane (No1) | CDP-diacylglycerol (1-18:1, 2-16:1) [endoplasmic reticulum membrane] + myo-inositol [endoplasmic reticulum membrane] + 0.00061275 prot_P06197 [cytoplasm] => 2 H+ [endoplasmic reticulum membrane] + CMP [endoplasmic reticulum membrane] + 1-phosphatidyl-1D-myo-inositol (1-18:1, 2-16:1) [endoplasmic reticulum membrane] | several | - | PIS1 | -
CDP-diacylglycerol synthase (1-18:1, 2-16:1), ER membrane (reversible) (No1) | diphosphate [endoplasmic reticulum membrane] + CDP-diacylglycerol (1-18:1, 2-16:1) [endoplasmic reticulum membrane] + 3.1141e-05 prot_P38221 [cytoplasm] => H+ [endoplasmic reticulum membrane] + phosphatidate (1-18:1, 2-16:1) [endoplasmic reticulum membrane] + CTP [endoplasmic reticulum membrane] | several | - | CDS1 | -
CDP-diacylglycerol synthase (1-16:0, 2-18:1), ER membrane (No1) | H+ [endoplasmic reticulum membrane] + phosphatidate (1-16:0, 2-18:1) [endoplasmic reticulum membrane] + CTP [endoplasmic reticulum membrane] + 3.1141e-05 prot_P38221 [cytoplasm] => diphosphate [endoplasmic reticulum membrane] + CDP-diacylglycerol (1-16:0, 2-18:1) [endoplasmic reticulum membrane] | several | - | CDS1 | -
PI synthase (1-16:0, 2-18:1), ER membrane (No1) | CDP-diacylglycerol (1-16:0, 2-18:1) [endoplasmic reticulum membrane] + myo-inositol [endoplasmic reticulum membrane] + 0.00061275 prot_P06197 [cytoplasm] => 2 H+ [endoplasmic reticulum membrane] + CMP [endoplasmic reticulum membrane] + 1-phosphatidyl-1D-myo-inositol (1-16:0, 2-18:1) [endoplasmic reticulum membrane] | several | - | PIS1 | -
CDP-diacylglycerol synthase (1-16:0, 2-18:1), ER membrane (reversible) (No1) | diphosphate [endoplasmic reticulum membrane] + CDP-diacylglycerol (1-16:0, 2-18:1) [endoplasmic reticulum membrane] + 3.1141e-05 prot_P38221 [cytoplasm] => H+ [endoplasmic reticulum membrane] + phosphatidate (1-16:0, 2-18:1) [endoplasmic reticulum membrane] + CTP [endoplasmic reticulum membrane] | several | - | CDS1 | -
CDP-diacylglycerol synthase (1-16:1, 2-18:1), ER membrane (No1) | H+ [endoplasmic reticulum membrane] + phosphatidate (1-16:1, 2-18:1) [endoplasmic reticulum membrane] + CTP [endoplasmic reticulum membrane] + 3.1141e-05 prot_P38221 [cytoplasm] => diphosphate [endoplasmic reticulum membrane] + CDP-diacylglycerol (1-16:1, 2-18:1) [endoplasmic reticulum membrane] | several | - | CDS1 | -
PI synthase (1-16:1, 2-18:1), ER membrane (No1) | CDP-diacylglycerol (1-16:1, 2-18:1) [endoplasmic reticulum membrane] + myo-inositol [endoplasmic reticulum membrane] + 0.00061275 prot_P06197 [cytoplasm] => 2 H+ [endoplasmic reticulum membrane] + CMP [endoplasmic reticulum membrane] + 1-phosphatidyl-1D-myo-inositol (1-16:1, 2-18:1) [endoplasmic reticulum membrane] | several | - | PIS1 | -
CDP-diacylglycerol synthase (1-16:1, 2-18:1), ER membrane (reversible) (No1) | diphosphate [endoplasmic reticulum membrane] + CDP-diacylglycerol (1-16:1, 2-18:1) [endoplasmic reticulum membrane] + 3.1141e-05 prot_P38221 [cytoplasm] => H+ [endoplasmic reticulum membrane] + phosphatidate (1-16:1, 2-18:1) [endoplasmic reticulum membrane] + CTP [endoplasmic reticulum membrane] | several | - | CDS1 | -
CDP-diacylglycerol synthase (1-18:0, 2-18:1), ER membrane (No1) | H+ [endoplasmic reticulum membrane] + phosphatidate (1-18:0, 2-18:1) [endoplasmic reticulum membrane] + CTP [endoplasmic reticulum membrane] + 3.1141e-05 prot_P38221 [cytoplasm] => diphosphate [endoplasmic reticulum membrane] + CDP-diacylglycerol (1-18:0, 2-18:1) [endoplasmic reticulum membrane] | several | - | CDS1 | -
PI synthase (1-18:0, 2-18:1), ER membrane (No1) | CDP-diacylglycerol (1-18:0, 2-18:1) [endoplasmic reticulum membrane] + myo-inositol [endoplasmic reticulum membrane] + 0.00061275 prot_P06197 [cytoplasm] => 2 H+ [endoplasmic reticulum membrane] + CMP [endoplasmic reticulum membrane] + 1-phosphatidyl-1D-myo-inositol (1-18:0, 2-18:1) [endoplasmic reticulum membrane] | several | - | PIS1 | -
CDP-diacylglycerol synthase (1-18:0, 2-18:1), ER membrane (reversible) (No1) | diphosphate [endoplasmic reticulum membrane] + CDP-diacylglycerol (1-18:0, 2-18:1) [endoplasmic reticulum membrane] + 3.1141e-05 prot_P38221 [cytoplasm] => H+ [endoplasmic reticulum membrane] + phosphatidate (1-18:0, 2-18:1) [endoplasmic reticulum membrane] + CTP [endoplasmic reticulum membrane] | several | - | CDS1 | -
CDP-diacylglycerol synthase (1-18:1, 2-18:1), ER membrane (No1) | H+ [endoplasmic reticulum membrane] + phosphatidate (1-18:1, 2-18:1) [endoplasmic reticulum membrane] + CTP [endoplasmic reticulum membrane] + 3.1141e-05 prot_P38221 [cytoplasm] => diphosphate [endoplasmic reticulum membrane] + CDP-diacylglycerol (1-18:1, 2-18:1) [endoplasmic reticulum membrane] | several | - | CDS1 | -
PI synthase (1-18:1, 2-18:1), ER membrane (No1) | CDP-diacylglycerol (1-18:1, 2-18:1) [endoplasmic reticulum membrane] + myo-inositol [endoplasmic reticulum membrane] + 0.00061275 prot_P06197 [cytoplasm] => 2 H+ [endoplasmic reticulum membrane] + CMP [endoplasmic reticulum membrane] + 1-phosphatidyl-1D-myo-inositol (1-18:1, 2-18:1) [endoplasmic reticulum membrane] | several | - | PIS1 | -
CDP-diacylglycerol synthase (1-18:1, 2-18:1), ER membrane (reversible) (No1) | diphosphate [endoplasmic reticulum membrane] + CDP-diacylglycerol (1-18:1, 2-18:1) [endoplasmic reticulum membrane] + 3.1141e-05 prot_P38221 [cytoplasm] => H+ [endoplasmic reticulum membrane] + phosphatidate (1-18:1, 2-18:1) [endoplasmic reticulum membrane] + CTP [endoplasmic reticulum membrane] | several | - | CDS1 | -
CDP-diacylglycerol synthase (1-16:0, 2-16:1), mitochondrial membrane (No1) | phosphatidate (1-16:0, 2-16:1) [mitochondrial membrane] + CTP [mitochondrial membrane] + H+ [mitochondrial membrane] + 3.1141e-05 prot_P38221 [cytoplasm] => diphosphate [mitochondrial membrane] + CDP-diacylglycerol (1-16:0, 2-16:1) [mitochondrial membrane] | several | - | CDS1 | -
CDP-diacylglycerol synthase (1-16:0, 2-16:1), mitochondrial membrane (reversible) (No1) | diphosphate [mitochondrial membrane] + CDP-diacylglycerol (1-16:0, 2-16:1) [mitochondrial membrane] + 3.1141e-05 prot_P38221 [cytoplasm] => phosphatidate (1-16:0, 2-16:1) [mitochondrial membrane] + CTP [mitochondrial membrane] + H+ [mitochondrial membrane] | several | - | CDS1 | -
CDP-diacylglycerol synthase (1-16:1, 2-16:1), mitochondrial membrane (No1) | CTP [mitochondrial membrane] + H+ [mitochondrial membrane] + phosphatidate (1-16:1, 2-16:1) [mitochondrial membrane] + 3.1141e-05 prot_P38221 [cytoplasm] => diphosphate [mitochondrial membrane] + CDP-diacylglycerol (1-16:1, 2-16:1) [mitochondrial membrane] | several | - | CDS1 | -
CDP-diacylglycerol synthase (1-16:1, 2-16:1), mitochondrial membrane (reversible) (No1) | diphosphate [mitochondrial membrane] + CDP-diacylglycerol (1-16:1, 2-16:1) [mitochondrial membrane] + 3.1141e-05 prot_P38221 [cytoplasm] => CTP [mitochondrial membrane] + H+ [mitochondrial membrane] + phosphatidate (1-16:1, 2-16:1) [mitochondrial membrane] | several | - | CDS1 | -
CDP-diacylglycerol synthase (1-18:0, 2-16:1), mitochondrial membrane (No1) | CTP [mitochondrial membrane] + H+ [mitochondrial membrane] + phosphatidate (1-18:0, 2-16:1) [mitochondrial membrane] + 3.1141e-05 prot_P38221 [cytoplasm] => diphosphate [mitochondrial membrane] + CDP-diacylglycerol (1-18:0, 2-16:1) [mitochondrial membrane] | several | - | CDS1 | -
CDP-diacylglycerol synthase (1-18:0, 2-16:1), mitochondrial membrane (reversible) (No1) | diphosphate [mitochondrial membrane] + CDP-diacylglycerol (1-18:0, 2-16:1) [mitochondrial membrane] + 3.1141e-05 prot_P38221 [cytoplasm] => CTP [mitochondrial membrane] + H+ [mitochondrial membrane] + phosphatidate (1-18:0, 2-16:1) [mitochondrial membrane] | several | - | CDS1 | -
CDP-diacylglycerol synthase (1-18:1, 2-16:1), mitochondrial membrane (No1) | CTP [mitochondrial membrane] + H+ [mitochondrial membrane] + phosphatidate (1-18:1, 2-16:1) [mitochondrial membrane] + 3.1141e-05 prot_P38221 [cytoplasm] => diphosphate [mitochondrial membrane] + CDP-diacylglycerol (1-18:1, 2-16:1) [mitochondrial membrane] | several | - | CDS1 | -
CDP-diacylglycerol synthase (1-18:1, 2-16:1), mitochondrial membrane (reversible) (No1) | diphosphate [mitochondrial membrane] + CDP-diacylglycerol (1-18:1, 2-16:1) [mitochondrial membrane] + 3.1141e-05 prot_P38221 [cytoplasm] => CTP [mitochondrial membrane] + H+ [mitochondrial membrane] + phosphatidate (1-18:1, 2-16:1) [mitochondrial membrane] | several | - | CDS1 | -
CDP-diacylglycerol synthase (1-16:0, 2-18:1), mitochondrial membrane (No1) | CTP [mitochondrial membrane] + H+ [mitochondrial membrane] + phosphatidate (1-16:0, 2-18:1) [mitochondrial membrane] + 3.1141e-05 prot_P38221 [cytoplasm] => diphosphate [mitochondrial membrane] + CDP-diacylglycerol (1-16:0, 2-18:1) [mitochondrial membrane] | several | - | CDS1 | -
CDP-diacylglycerol synthase (1-16:0, 2-18:1), mitochondrial membrane (reversible) (No1) | diphosphate [mitochondrial membrane] + CDP-diacylglycerol (1-16:0, 2-18:1) [mitochondrial membrane] + 3.1141e-05 prot_P38221 [cytoplasm] => CTP [mitochondrial membrane] + H+ [mitochondrial membrane] + phosphatidate (1-16:0, 2-18:1) [mitochondrial membrane] | several | - | CDS1 | -
CDP-diacylglycerol synthase (1-16:1, 2-18:1), mitochondrial membrane (No1) | CTP [mitochondrial membrane] + H+ [mitochondrial membrane] + phosphatidate (1-16:1, 2-18:1) [mitochondrial membrane] + 3.1141e-05 prot_P38221 [cytoplasm] => diphosphate [mitochondrial membrane] + CDP-diacylglycerol (1-16:1, 2-18:1) [mitochondrial membrane] | several | - | CDS1 | -
CDP-diacylglycerol synthase (1-16:1, 2-18:1), mitochondrial membrane (reversible) (No1) | diphosphate [mitochondrial membrane] + CDP-diacylglycerol (1-16:1, 2-18:1) [mitochondrial membrane] + 3.1141e-05 prot_P38221 [cytoplasm] => CTP [mitochondrial membrane] + H+ [mitochondrial membrane] + phosphatidate (1-16:1, 2-18:1) [mitochondrial membrane] | several | - | CDS1 | -

Subsystem: Phosphatidylinositol signaling system